Organism: Eucalyptus grandis
Source: MapMan bin assignment (PLAZA 5.0)

Genes assigned to this bin (2):
- LOC104420487 (mitotic checkpoint protein BUB3.2)
- LOC104455744 (mitotic checkpoint protein BUB3.3)

MapMan bin: Cell cycle organisation > mitosis and meiosis > sister chromatid separation > spindle assembly checkpoint machinery > checkpoint protein (BUB3)
Identifier: 13.3.4.5.2
Parent bin: Cell cycle organisation > mitosis and meiosis > sister chromatid separation > spindle assembly checkpoint machinery
